A KEGG organism pathway
Organism: Enterobacter quasiroggenkampii (Prokaryotes > Bacteria > Enterobacteria > Enterobacter)
Derived from the reference map by orthology, which does not show that the pathway is active here.

[Reactions]
- Chorismate <=> Isochorismate (R01717, EC 5.4.4.2). Catalysed by isochorismate synthase: entC (OM418_05625); menaquinone-specific isochorismate synthase: menF (OM418_15250).
- Isochorismate => (2S,3S)-2,3-Dihydro-2,3-dihydroxybenzoate. Isochorismate + H2O <=> (2S,3S)-2,3-Dihydro-2,3-dihydroxybenzoate + Pyruvate (R03037, EC 3.3.2.1). Catalysed by bifunctional isochorismate lyase / aryl carrier protein: OM418_05635.
- (2S,3S)-2,3-Dihydro-2,3-dihydroxybenzoate => 2,3-Dihydroxybenzoate. (2S,3S)-2,3-Dihydro-2,3-dihydroxybenzoate + NAD+ <=> 2,3-Dihydroxybenzoate + NADH + H+ (R01505, EC 1.3.1.28). Catalysed by 2,3-dihydro-2,3-dihydroxybenzoate dehydrogenase: entA (OM418_05640).
- 2,3-Dihydroxybenzoate => Enterochelin. 6 ATP + 3 2,3-Dihydroxybenzoate + 3 L-Serine <=> Enterochelin + 6 AMP + 6 Diphosphate (R07644, EC 6.3.2.14). Catalysed by bifunctional isochorismate lyase / aryl carrier protein: OM418_05635; enterobactin synthetase component D / holo-[acyl-carrier protein] synthase: entD (OM418_05575); 2,3-dihydroxybenzoate---[aryl-carrier protein] ligase: entE (OM418_05630); L-serine---[L-seryl-carrier protein] ligase: entF (OM418_05595).

[Other genes on the map]
- entH (OM418_05645): proofreading thioesterase EntH [K24147]

The pathway described above: Biosynthesis of siderophore group nonribosomal peptides - Enterobacter quasiroggenkampii
KEGG pathway equ01053
Class: Metabolism > Metabolism of terpenoids and polyketides
